Vancomycin resistance - Shewanella mesophila
KEGG pathway smes01502
Organism: Shewanella mesophila (Prokaryotes > Bacteria > other Gammaproteobacteria > Shewanella)
The steps and any description are KEGG's general ones. This genome's genes are matched to them by orthology.
Only part of this genome's gene assignments is listed here.
Class: Human Diseases > Drug resistance: antimicrobial

[Genes]
- mraY (K0I73_16835): phospho-N-acetylmuramoyl-pentapeptide-transferase [K01000; EC 2.7.8.13]
- alr (K0I73_02945): alanine racemase [K01775; EC 5.1.1.1]
- K0I73_10185: D-alanine--D-alanine ligase [K01921; EC 6.3.2.4]
- murF (K0I73_16840): UDP-N-acetylmuramoyl-tripeptide--D-alanyl-D-alanine ligase [K01929; EC 6.3.2.10]
- murG (K0I73_16820): undecaprenyldiphospho-muramoylpentapeptide beta-N-acetylglucosaminyltransferase [K02563; EC 2.4.1.227]
